A KEGG organism pathway
Organism: Neorhizobium sp. SOG26 (Prokaryotes > Bacteria > Alphaproteobacteria > Neorhizobium)
The steps and any description are KEGG's general ones. This genome's genes are matched to them by orthology.

## Genes
  CYG48_06520: protein translocase subunit SecDF [K12257]
  CYG48_05205: preprotein translocase subunit SecE [K03073]
  CYG48_07675: preprotein translocase subunit SecG [K03075]
  CYG48_05375: preprotein translocase subunit SecY [K03076]
  yajC (CYG48_06070): preprotein translocase subunit YajC [K03210]
  CYG48_00315: membrane protein insertase YidC [K03217]
  CYG48_12640: preprotein translocase subunit SecA [K03070; EC 7.4.2.8]
  CYG48_13920: signal recognition particle-docking protein FtsY [K03110]
  CYG48_15050: protein-export chaperone SecB [K03071]
  CYG48_13945: signal recognition particle protein [K03106; EC 3.6.5.4]
  CYG48_06030: twin-arginine translocase TatA/TatE family subunit [K03116]
  tatB (CYG48_06035): twin-arginine translocase subunit TatB [K03117]
  tatC (CYG48_06040): twin-arginine translocase subunit TatC [K03118]
  CYG48_22130: hypothetical protein

Name of this pathway: Bacterial secretion system - Neorhizobium sp. SOG26
KEGG pathway neo03070
Class: Environmental Information Processing > Membrane transport
